Pantothenate and CoA biosynthesis - Granulicella tundricola
KEGG pathway acm00770
Organism: Granulicella tundricola (Prokaryotes > Bacteria > Acidobacteriota > Granulicella)
Genes are placed on KEGG's reference pathway by orthology. The organism may not use every step.
Class: Metabolism > Metabolism of cofactors and vitamins

[Coenzyme A biosynthesis, pantothenate => CoA (module M00120, complete in this genome)]
1) Pantothenate => D-4'-Phosphopantothenate. ATP + Pantothenate <=> ADP + D-4'-Phosphopantothenate (R03018, EC 2.7.1.33). Catalysed by type III pantothenate kinase: AciX9_3353.
2) D-4'-Phosphopantothenate => (R)-4'-Phosphopantothenoyl-L-cysteine. CTP + D-4'-Phosphopantothenate + L-Cysteine <=> CMP + Diphosphate + (R)-4'-Phosphopantothenoyl-L-cysteine (R04231, EC 6.3.2.5). Catalysed by phosphopantothenoylcysteine decarboxylase / phosphopantothenate---cysteine ligase: AciX9_0163.
3) (R)-4'-Phosphopantothenoyl-L-cysteine => Pantetheine 4'-phosphate. (R)-4'-Phosphopantothenoyl-L-cysteine <=> Pantetheine 4'-phosphate + CO2 (R03269, EC 4.1.1.36). Catalysed by phosphopantothenoylcysteine decarboxylase / phosphopantothenate---cysteine ligase: AciX9_0163.
4) Pantetheine 4'-phosphate <=> Dephospho-CoA. ATP + Pantetheine 4'-phosphate <=> Diphosphate + Dephospho-CoA (R03035, EC 2.7.7.3). Catalysed by pantetheine-phosphate adenylyltransferase: AciX9_2842.
5) Dephospho-CoA => CoA. ATP + Dephospho-CoA <=> ADP + CoA (R00130, EC 2.7.1.24). Catalysed by dephospho-CoA kinase: AciX9_0391.

[Pyrimidine degradation, uracil => beta-alanine, thymine => 3-aminoisobutanoate (module M00046, complete in this genome)]
1) Uracil <=> 5,6-Dihydrouracil. 5,6-Dihydrouracil + NAD+ <=> Uracil + NADH + H+ (R00977, EC 1.3.1.1). Catalysed by dihydropyrimidine dehydrogenase (NAD+) subunit PreT: AciX9_0264; dihydropyrimidine dehydrogenase (NAD+) subunit PreA: AciX9_0263.
2) 5,6-Dihydrouracil => 3-Ureidopropionate. 5,6-Dihydrouracil + H2O <=> 3-Ureidopropionate (R02269, EC 3.5.2.2). Catalysed by dihydropyrimidinase: AciX9_0260.
3) 3-Ureidopropionate => beta-Alanine. 3-Ureidopropionate + H2O <=> beta-Alanine + CO2 + Ammonia (R00905, EC 3.5.1.6). Catalysed by beta-ureidopropionase / N-carbamoyl-L-amino-acid hydrolase: AciX9_0266.
4) New starting compound: Thymine => (R)-5,6-Dihydrothymine. (R)-5,6-Dihydrothymine + NAD+ <=> Thymine + NADH + H+ (R11026, EC 1.3.1.1). Catalysed by dihydropyrimidine dehydrogenase (NAD+) subunit PreT: AciX9_0264; dihydropyrimidine dehydrogenase (NAD+) subunit PreA: AciX9_0263.
5) (R)-5,6-Dihydrothymine => (R)-3-Ureidoisobutyrate. (R)-5,6-Dihydrothymine + H2O <=> (R)-3-Ureidoisobutyrate (R03055, EC 3.5.2.2). Catalysed by dihydropyrimidinase: AciX9_0260.
6) (R)-3-Ureidoisobutyrate => (R)-3-Amino-2-methylpropanoate. (R)-3-Ureidoisobutyrate + H2O <=> (R)-3-Amino-2-methylpropanoate + CO2 + Ammonia (R04666, EC 3.5.1.6). Catalysed by beta-ureidopropionase / N-carbamoyl-L-amino-acid hydrolase: AciX9_0266.

[Pantothenate biosynthesis, valine/L-aspartate => pantothenate (module M00119, partly present)]
1) L-Valine <=> 3-Methyl-2-oxobutanoic acid. L-Valine + 2-Oxoglutarate <=> 3-Methyl-2-oxobutanoic acid + L-Glutamate (R01214, EC 2.6.1.42). Catalysed by branched-chain amino acid aminotransferase: AciX9_3251.
2) 3-Methyl-2-oxobutanoic acid => 2-Dehydropantoate. 5,10-Methylenetetrahydrofolate + 3-Methyl-2-oxobutanoic acid + H2O <=> Tetrahydrofolate + 2-Dehydropantoate (R01226, EC 2.1.2.11). Catalysed by 3-methyl-2-oxobutanoate hydroxymethyltransferase: AciX9_0165.
3) 2-Dehydropantoate <=> (R)-Pantoate. (R)-Pantoate + NADP+ <=> 2-Dehydropantoate + NADPH + H+ (R02472, EC 1.1.1.169). Catalysed by 2-dehydropantoate 2-reductase: AciX9_3693.
4) New starting compound: L-Aspartate => beta-Alanine. Reaction R00489. No gene is listed for this step.
5) (R)-Pantoate + beta-Alanine => Pantothenate. ATP + (R)-Pantoate + beta-Alanine <=> AMP + Diphosphate + Pantothenate (R02473, EC 6.3.2.1). Catalysed by pantoate--beta-alanine ligase: AciX9_0164.

[Further reactions]
* Pantetheine 4'-phosphate <=> Dephospho-CoA. Dephospho-CoA + H2O <=> Pantetheine 4'-phosphate + AMP (R03036, EC 3.6.1.9). Catalysed by nucleoside triphosphate diphosphatase: AciX9_2384.
* CoA + Apo-[acyl-carrier protein] => Acyl-carrier protein + Adenosine 3',5'-bisphosphate. CoA + Apo-[acyl-carrier protein] <=> Adenosine 3',5'-bisphosphate + Acyl-carrier protein (R01625, EC 2.7.8.7, 2.7.8.-). Catalysed by holo-[acyl-carrier protein] synthase: AciX9_0776; 4'-phosphopantetheinyl transferase: AciX9_1871.
* Pyruvate => (S)-2-Acetolactate. (S)-2-Acetolactate + CO2 <=> 2 Pyruvate (R00226, EC 2.2.1.6). Catalysed by acetolactate synthase I/II/III large subunit: AciX9_2763, AciX9_0191; acetolactate synthase I/III small subunit: AciX9_2766.
* (S)-2-Acetolactate => (R)-2,3-Dihydroxy-3-methylbutanoate. (R)-2,3-Dihydroxy-3-methylbutanoate + NADP+ <=> (S)-2-Acetolactate + NADPH + H+ (R04439, EC 1.1.1.86). Catalysed by ketol-acid reductoisomerase: AciX9_2767.
* (R)-2,3-Dihydroxy-3-methylbutanoate => 3-Methyl-2-oxobutanoic acid. (R)-2,3-Dihydroxy-3-methylbutanoate <=> 3-Methyl-2-oxobutanoic acid + H2O (R04441, EC 4.2.1.9). Catalysed by dihydroxy-acid dehydratase: AciX9_2762.
* Pantetheine => Pantetheine 4'-phosphate. ATP + Pantetheine <=> ADP + Pantetheine 4'-phosphate (R02971, EC 2.7.1.33). Catalysed by type III pantothenate kinase: AciX9_3353.
* N-((R)-Pantothenoyl)-L-cysteine => (R)-4'-Phosphopantothenoyl-L-cysteine. ATP + N-((R)-Pantothenoyl)-L-cysteine <=> ADP + (R)-4'-Phosphopantothenoyl-L-cysteine (R04391, EC 2.7.1.33). Catalysed by type III pantothenate kinase: AciX9_3353.

[Modules complete in this genome]
* Valine/isoleucine biosynthesis, pyruvate => valine / 2-oxobutanoate => isoleucine (M00019)
* Pyrimidine degradation, uracil => beta-alanine, thymine => 3-aminoisobutanoate (M00046)
* Coenzyme A biosynthesis, pantothenate => CoA (M00120)
